# Biosynthesis of unsaturated fatty acids - Montipora capricornis (leaf plate montipora)
KEGG pathway mcaz01040
Organism: Montipora capricornis (leaf plate montipora) (Eukaryotes > Animals > other Eumetazoa > Cnidarians)
Derived from the reference map by orthology, which does not show that the pathway is active here.
Only part of this genome's gene assignments is listed here.
Class: Metabolism > Lipid metabolism

## beta-Oxidation, peroxisome, VLCFA (module M00861, complete in this genome)
1. (6Z,9Z,12Z,15Z,18Z,21Z)-Tetracosahexaenoyl-CoA => (2E,6Z,9Z,12Z,15Z,18Z,21Z)-Tetracosaheptaenoyl-CoA. (6Z,9Z,12Z,15Z,18Z,21Z)-Tetracosahexaenoyl-CoA + Oxygen <=> (2E,6Z,9Z,12Z,15Z,18Z,21Z)-Tetracosaheptaenoyl-CoA + Hydrogen peroxide (R07934, EC 1.3.3.6). Catalysed by acyl-CoA oxidase: 138033772, 138039077, 138047066.
2. (2E,6Z,9Z,12Z,15Z,18Z,21Z)-Tetracosaheptaenoyl-CoA => (3R,6Z,9Z,12Z,15Z,18Z,21Z)-3-Hydroxytetracosahexaenoyl-CoA. (3R,6Z,9Z,12Z,15Z,18Z,21Z)-3-Hydroxytetracosahexaenoyl-CoA <=> (2E,6Z,9Z,12Z,15Z,18Z,21Z)-Tetracosaheptaenoyl-CoA + H2O (R07935, EC 4.2.1.119). Catalysed by (3R)-3-hydroxyacyl-CoA dehydrogenase / 3a,7a,12a-trihydroxy-5b-cholest-24-enoyl-CoA hydratase / enoyl-CoA hydratase 2: 138047065.
3. (3R,6Z,9Z,12Z,15Z,18Z,21Z)-3-Hydroxytetracosahexaenoyl-CoA => (6Z,9Z,12Z,15Z,18Z,21Z)-3-Oxotetracosahexaenoyl-CoA. (3R,6Z,9Z,12Z,15Z,18Z,21Z)-3-Hydroxytetracosahexaenoyl-CoA + NAD+ <=> (6Z,9Z,12Z,15Z,18Z,21Z)-3-Oxotetracosahexaenoyl-CoA + NADH + H+ (R07936, EC 1.1.1.-). Catalysed by (3R)-3-hydroxyacyl-CoA dehydrogenase / 3a,7a,12a-trihydroxy-5b-cholest-24-enoyl-CoA hydratase / enoyl-CoA hydratase 2: 138047065.
4. (6Z,9Z,12Z,15Z,18Z,21Z)-3-Oxotetracosahexaenoyl-CoA => (4Z,7Z,10Z,13Z,16Z,19Z)-Docosahexaenoyl-CoA. (4Z,7Z,10Z,13Z,16Z,19Z)-Docosahexaenoyl-CoA + Acetyl-CoA <=> CoA + (6Z,9Z,12Z,15Z,18Z,21Z)-3-Oxotetracosahexaenoyl-CoA (R07937, EC 2.3.1.176). Catalysed by sterol carrier protein 2: 138026445.
5. New starting compound: (6Z,9Z,12Z,15Z,18Z)-Tetracosapentaenoyl-CoA => (2E,6Z,9Z,12Z,15Z,18Z)-Tetracosahexaenoyl-CoA. (6Z,9Z,12Z,15Z,18Z)-Tetracosapentaenoyl-CoA + Oxygen <=> (2E,6Z,9Z,12Z,15Z,18Z)-Tetracosahexaenoyl-CoA + Hydrogen peroxide (R07950, EC 1.3.3.6). Catalysed by acyl-CoA oxidase: 138033772, 138039077, 138047066.
6. (2E,6Z,9Z,12Z,15Z,18Z)-Tetracosahexaenoyl-CoA => (3R,6Z,9Z,12Z,15Z,18Z)-3-Hydroxytetracosapentaenoyl-CoA. (3R,6Z,9Z,12Z,15Z,18Z)-3-Hydroxytetracosapentaenoyl-CoA <=> (2E,6Z,9Z,12Z,15Z,18Z)-Tetracosahexaenoyl-CoA + H2O (R07951, EC 4.2.1.119). Catalysed by (3R)-3-hydroxyacyl-CoA dehydrogenase / 3a,7a,12a-trihydroxy-5b-cholest-24-enoyl-CoA hydratase / enoyl-CoA hydratase 2: 138047065.
7. (3R,6Z,9Z,12Z,15Z,18Z)-3-Hydroxytetracosapentaenoyl-CoA => (6Z,9Z,12Z,15Z,18Z)-3-Oxotetracosapentaenoyl-CoA. (3R,6Z,9Z,12Z,15Z,18Z)-3-Hydroxytetracosapentaenoyl-CoA + NAD+ <=> (6Z,9Z,12Z,15Z,18Z)-3-Oxotetracosapentaenoyl-CoA + NADH + H+ (R07952, EC 1.1.1.-). Catalysed by (3R)-3-hydroxyacyl-CoA dehydrogenase / 3a,7a,12a-trihydroxy-5b-cholest-24-enoyl-CoA hydratase / enoyl-CoA hydratase 2: 138047065.
8. (6Z,9Z,12Z,15Z,18Z)-3-Oxotetracosapentaenoyl-CoA => (4Z,7Z,10Z,13Z,16Z)-Docosapentaenoyl-CoA. (4Z,7Z,10Z,13Z,16Z)-Docosapentaenoyl-CoA + Acetyl-CoA <=> CoA + (6Z,9Z,12Z,15Z,18Z)-3-Oxotetracosapentaenoyl-CoA (R07953, EC 2.3.1.176). Catalysed by sterol carrier protein 2: 138026445.

## Further reactions
Palmitoyl-CoA => Hexadecanoic acid. Palmitoyl-CoA + H2O <=> CoA + Hexadecanoic acid (R01274, EC 3.1.2.2). Catalysed by acyl-coenzyme A thioesterase 7: 138051872.
3-Oxostearoyl-CoA + NADPH + H+ => NADP+ + 3-Hydroxyoctadecanoyl-CoA. 3-Oxostearoyl-CoA + NADPH + H+ <=> 3-Hydroxyoctadecanoyl-CoA + NADP+ (R07759, EC 1.1.1.330). Catalysed by 17beta-estradiol 17-dehydrogenase / very-long-chain 3-oxoacyl-CoA reductase: 138022358.
NADPH + H+ + (2E)-Octadecenoyl-CoA => Stearoyl-CoA. (2E)-Octadecenoyl-CoA + NADPH + H+ <=> Stearoyl-CoA + NADP+ (R07761, EC 1.3.1.93). Catalysed by very-long-chain enoyl-CoA reductase: 138024553.
Oleoyl-CoA => (9Z)-Octadecenoic acid. Oleoyl-CoA + H2O <=> CoA + (9Z)-Octadecenoic acid (R08176, EC 3.1.2.2). Catalysed by acyl-coenzyme A thioesterase 7: 138051872.
gamma-Linolenoyl-CoA => (6Z,9Z,12Z)-Octadecatrienoic acid. gamma-Linolenoyl-CoA + H2O <=> CoA + (6Z,9Z,12Z)-Octadecatrienoic acid (R08181, EC 3.1.2.2). Catalysed by acyl-coenzyme A thioesterase 7: 138051872.
Linoleoyl-CoA => Linoleate. Linoleoyl-CoA + H2O <=> CoA + Linoleate (R08177, EC 3.1.2.2). Catalysed by acyl-coenzyme A thioesterase 7: 138051872.
(9Z,12Z,15Z)-Octadecatrienoyl-CoA => (9Z,12Z,15Z)-Octadecatrienoic acid. (9Z,12Z,15Z)-Octadecatrienoyl-CoA + H2O <=> CoA + (9Z,12Z,15Z)-Octadecatrienoic acid (R08178, EC 3.1.2.2). Catalysed by acyl-coenzyme A thioesterase 7: 138051872.
Stearoyl-CoA => Octadecanoic acid. Stearoyl-CoA + H2O <=> CoA + Octadecanoic acid (R08174, EC 3.1.2.2). Catalysed by acyl-coenzyme A thioesterase 7: 138051872.

## Other genes on the map
138014301: very long chain fatty acid elongase 4-like isoform X1 [K10249; EC 2.3.1.199]
138014303: very long chain fatty acid elongase 4-like isoform X1 [K10249; EC 2.3.1.199]
138060478: very long chain fatty acid elongase 4-like [K10249; EC 2.3.1.199]

## Modules complete in this genome
beta-Oxidation, peroxisome, VLCFA (M00861)
